A KEGG organism pathway
Organism: Evansella cellulosilytica (Prokaryotes > Bacteria > Bacilli > Evansella)
The steps and any description are KEGG's general ones. This genome's genes are matched to them by orthology.

[Genes]
  Bcell_3703: Glycoside hydrolase, family 20, catalytic core [K12373; EC 3.2.1.52]
  Bcell_0281: glycoside hydrolase family 2 sugar binding protein [K01192; EC 3.2.1.25]
  Bcell_3641: Mannosyl-glycoprotein endo-beta-N-acetylglucosaminidase [K23989; EC 3.2.1.96]
  Bcell_1193: Alpha-L-fucosidase [K15923; EC 3.2.1.51]
  Bcell_0689: Glucosylceramidase [K01201; EC 3.2.1.45]
  Bcell_0821: glycoside hydrolase family 30 [K01201; EC 3.2.1.45]
  Bcell_3505: Glucosylceramidase [K01201; EC 3.2.1.45]
  Bcell_3504: LPXTG-motif cell wall anchor domain protein [K01201; EC 3.2.1.45]

The pathway described above: Other glycan degradation - Evansella cellulosilytica
KEGG pathway bco00511
Class: Metabolism > Glycan biosynthesis and metabolism
